Organism: Enterococcus saigonensis. Proteins placed by automatic annotation (unreviewed entries).

Sub-pathway: 5-phospho-alpha-D-ribose 1-diphosphate from D-ribose 5-phosphate (route I)
Step 1 of 1: ribose-phosphate diphosphokinase (EC 2.7.6.1). Genes: prsA (EsVE80_03620, A0A679I9Y2), prsA4 (EsVE80_02190, A0A679IHV1)
  D-ribose 5-phosphate + ATP = 5-phospho-alpha-D-ribose 1-diphosphate + AMP + H(+) [RHEA:15609]

Not placed at a step:
Member: phosphopentomutase (EC 5.4.2.7). Genes: deoB (EsVE80_23270, A0A679IRP4)
  alpha-D-ribose 1-phosphate = D-ribose 5-phosphate [RHEA:18793]
  2-deoxy-alpha-D-ribose 1-phosphate = 2-deoxy-D-ribose 5-phosphate [RHEA:27658]

Pathway: 5-phospho-alpha-D-ribose 1-diphosphate biosynthesis (metabolic intermediate biosynthesis) in Enterococcus saigonensis.
